# AA18G00187 targets

Organism: Aethionema arabicum
Source: PlantRegMap
Method: promoter motif matches that lie in conserved elements or pass the FunTFBS conservation filter

Targets with a functional binding site (FunTFBS) (43):
AA10G00307, AA118G00064, AA134G00044, AA1G00071, AA20G00002, AA21G00322, AA21G00532, AA21G00533, AA25G00063, AA26G00171, AA26G00718, AA29G00279, AA30G00090, AA30G00122, AA31G00617, AA32G00508, AA33G00084, AA37G00014, AA37G00030, AA37G00052, AA39G00066, AA39G00165, AA39G00289, AA39G00596, AA40G00429,
AA44G00365, AA44G00427, AA44G00428, AA44G00611, AA46G00192, AA46G00193, AA53G00307, AA53G00541, AA53G00775, AA53G01204, AA561G00001, AA57G00235, AA57G00307, AA61G00442, AA65G00349, AA6G00035, AA93G00014, AA9G00010

Targets with a motif in a conserved element (189):
AA19G00154, AA27G00027, AA44G00176, AA8G00013, AA31G00274, AA167G00001, AA102G00067, AA303G00008, AA53G01199, AA96G00074, AA44G00675, AA13G00026, AA43G00080, AA61G00047, AA39G00273, AA25G00025, AA27G00199, AA50G00048, AA1G00066, AA4G00119, AA40G00250, AA53G00942, AA19G00056, AA65G00153, AA53G01200,
AA12G00037, AA32G01124, AA29G00002, AA134G00008, AA61G00108, AA89G00049, AA53G00399, AA14G00052, AA87G00227, AA53G01197, AA37G00096, AA1538G00001, AA61G00634, AA53G01004, AA40G00219, AA26G00229, AA31G00816, AA40G00516, AA60G00251, AA53G01205, AA53G01177, AA44G00553, AA123G00021, AA61G00216, AA7G00102,
AA96G00068, AA31G00477, AA53G00623, AA5G00100, AA46G00046, AA46G00056, AA52G00006, AA38G00012, AA15G00131, AA6G00030, AA53G01352, AA9G00166, AA31G00011, AA30G00187, AA4G00296, AA46G00180, AA53G01330, AA29G00161, AA44G00025, AA19G00081, AA53G01387, AA10G00374, AA124G00019, AA31G00436, AA6G00220,
AA10G00070, AA40G00188, AA31G00361, AA32G00669, AA87G00015, AA593G00002, AA77G00009, AA32G00399, AA37G00036, AA26G00309, AA127G00004, AA1G00076, AA18G00231, AA39G00185, AA60G00070, AA18G00058, AA62G00010, AA32G00496, AA2G00208, AA53G00259, AA46G00055, AA60G00027, AA100G00008, AA32G00084, AA62G00012,
AA102G00310, AA53G01176, AA102G00251, AA19G00200, AA44G00028, AA30G00345, AA38G00036, AA32G00904, AA12G00056, AA39G00104, AA54G00377, AA65G00361, AA32G01069, AA21G00378, AA10G00373, AA31G00442, AA2G00031, AA39G00129, AA65G00022, AA9G00085, AA32G00387, AA61G00118, AA53G01002, AA32G01123, AA18G00230,
AA39G00687, AA33G00274, AA14G00034, AA40G00249, AA31G00328, AA26G00752, AA14G00103, AA53G00560, AA31G00437, AA6G00091, AA20G00060, AA53G00807, AA127G00014, AA15G00147, AA8G00361, AA4G00056, AA10G00071, AA44G00305, AA65G00051, AA3G00246, AA63G00011, AA18G00119, AA26G00334, AA65G00058, AA32G01068,
AA53G00824, AA53G00849, AA30G00286, AA61G00524, AA96G00158, AA48G00012, AA32G00835, AA46G00097, AA53G01257, AA26G00384, AA31G00345, AA44G00303, AA40G00054, AA77G00032, AA33G00105, AA33G00240, AA53G00873, AA33G00221, AA44G00060, AA5G00037, AA57G00323, AA87G00106, AA112G00018, AA63G00010, AA32G00378,
AA44G00622, AA172G00004, AA7G00105, AA15G00092, AA32G00025, AA32G01056, AA105G00020, AA53G01198, AA33G00287, AA87G00318, AA12G00140, AA5G00039, AA11G00066, AA235G00003
